Carbohydrate metabolism
Oryza sativa ssp. japonica, MapMan bin assignment (PLAZA 5.0)

Identifier: 3
Child terms with annotated genes: Carbohydrate metabolism > sucrose metabolism (59); Carbohydrate metabolism > gluconeogenesis (5); Carbohydrate metabolism > fermentation (9); Carbohydrate metabolism > plastidial glycolysis (13); Carbohydrate metabolism > nucleotide sugar biosynthesis (51); Carbohydrate metabolism > starch metabolism (55); Carbohydrate metabolism > trehalose metabolism (12); Carbohydrate metabolism > oligosaccharide metabolism (6); Carbohydrate metabolism > sorbitol metabolism (2); Carbohydrate metabolism > mannose metabolism (7); Carbohydrate metabolism > galactose metabolism (1); Carbohydrate metabolism > ribose metabolism (1); Carbohydrate metabolism > oxidative pentose phosphate pathway (16)

Carbohydrate metabolism > sucrose metabolism (59):
- LOC4325071 (fructose-1,6-bisphosphatase, cytosolic)
- LOC4347800 (UTP--glucose-1-phosphate uridylyltransferase)
- LOC4331252 (sucrose synthase 6-like)
- LOC4325027 (fructose-bisphosphate aldolase 3, cytoplasmic-like)
- LOC4332650 (neutral/alkaline invertase 1, mitochondrial-like)
- LOC4335789 (beta-fructofuranosidase, insoluble isoenzyme 3-like)
- LOC4335766 (neutral/alkaline invertase 3, chloroplastic-like)
- LOC4326516 (hexokinase-3-like)
- LOC4337789 (probable sucrose-phosphatase 3)
- LOC4344545 (fructose-bisphosphate aldolase 6, cytosolic)
- LOC4343113 (hexokinase-1-like)
- LOC4328527 (probable sucrose-phosphate synthase 2)
- LOC4329537 (neutral/alkaline invertase 3, chloroplastic-like)
- LOC4343910 (sucrose synthase 3-like)
- LOC4335790 (beta-fructofuranosidase, insoluble isoenzyme 2-like)
- LOC4326547 (hexokinase-6-like)
- LOC4344497 (fructokinase-2-like)
- LOC4349916 (probable alkaline/neutral invertase F)
- LOC4350151 (probable sucrose-phosphate synthase 5)
- LOC4326201 (UTP--glucose-1-phosphate uridylyltransferase)
- LOC4324666 (hexokinase-9-like)
- LOC4325448 (probable sucrose-phosphatase 1)
- LOC107277365 (fructose-bisphosphate aldolase 2, cytoplasmic-like)
- LOC4334290 (glucose-6-phosphate isomerase, cytosolic A-like)
- LOC4324001 (beta-fructofuranosidase, insoluble isoenzyme 4-like)
- LOC4342654 (hexokinase-4, chloroplastic-like)
- LOC4328018 (sucrose:sucrose 1-fructosyltransferase)
- FBA1 (fructose-bisphosphate aldolase 1, cytoplasmic-like)
- LOC4328091 (UTP--glucose-1-phosphate uridylyltransferase)
- LOC4326776 (hexokinase-8-like)
- LOC4324962 (fructokinase-1-like)
- LOC4327400 (triosephosphate isomerase, cytosolic-like)
- LOC107275630 (hexokinase-10-like)
- LOC4340677 (glucose-6-phosphate isomerase, cytosolic B-like)
- LOC4339361 (hexokinase-5-like)
- LOC4325211 (triosephosphate isomerase, cytosolic-like)
- LOC4332523 (6-phosphofructo-2-kinase/fructose-2,6-bisphosphatase)
- LOC4338010 (hexokinase-7-like)
- LOC4341496 (fructose-bisphosphate aldolase 5, cytosolic)
- LOC4337312 (beta-fructofuranosidase, insoluble isoenzyme 6-like)
- LOC4337906 (6-phosphofructo-2-kinase/fructose-2,6-bisphosphatase)
- LOC4328274 (sucrose-phosphatase 2-like)
- LOC4335447 (sucrose synthase 5-like)
- LOC4335303 (sucrose synthase 7-like)
- LOC4333895 (phosphoglucomutase, cytoplasmic 2)
- LOC4329626 (cytosolic invertase 1-like)
- LOC4340579 (probable fructokinase-6, chloroplastic)
- LOC4335880 (cytosolic invertase 1-like)
- LOC4326365 (triose phosphate/phosphate translocator TPT, chloroplastic-like)
- LOC4326838 (neutral/alkaline invertase 1, mitochondrial-like)
- LOC4336515 (beta-fructofuranosidase 1)
- LOC4329561 (beta-fructofuranosidase, insoluble isoenzyme 1-like)
- LOC4346527 (beta-fructofuranosidase, insoluble isoenzyme 7-like)
- LOC4332788 (sucrose synthase 4-like)
- LOC4324364 (probable sucrose-phosphate synthase 1)
- LOC4340386 (sucrose synthase 2-like)
- LOC4339420 (hexokinase-2-like)
- LOC4333062 (sucrose synthase 1-like)
- LOC4345220 (probable sucrose-phosphate synthase 4)

Carbohydrate metabolism > gluconeogenesis (5):
- LOC4325071 (fructose-1,6-bisphosphatase, cytosolic)
- LOC4332293 (phosphoenolpyruvate carboxykinase (ATP))
- LOC4338750 (pyruvate, phosphate dikinase 1, chloroplastic-like)
- LOC4343450 (probable pyruvate, phosphate dikinase regulatory protein, chloroplastic)
- LOC4348268 (phosphoenolpyruvate carboxykinase (ATP) 1)

Carbohydrate metabolism > fermentation (9):
- LOC4324066 (pyruvate decarboxylase 2)
- LOC4328012 (L-lactate dehydrogenase A)
- LOC4332519 (pyruvate decarboxylase 2-like)
- LOC4339066 (pyruvate decarboxylase 1-like)
- LOC4339068 (pyruvate decarboxylase 1)
- LOC4339856 (L-lactate dehydrogenase B)
- LOC4340725 (aldehyde dehydrogenase family 2 member B7, mitochondrial)
- LOC4350053 (alcohol dehydrogenase 1)
- LOC4350054 (alcohol dehydrogenase 2)

Carbohydrate metabolism > plastidial glycolysis (13):
- LOC4346906 (enolase 1, chloroplastic)
- LOC4327173 (plastidial pyruvate kinase 2)
- LOC4326074 (fructose-bisphosphate aldolase 3, chloroplastic)
- LOC4349454 (pyruvate kinase isozyme G, chloroplastic)
- LOC4339204 (phosphoglycerate kinase, chloroplastic)
- LOC4330747 (2,3-bisphosphoglycerate-dependent phosphoglycerate mutase 1)
- LOC4341782 (glyceraldehyde-3-phosphate dehydrogenase GAPCP1, chloroplastic)
- LOC4348582 (ATP-dependent 6-phosphofructokinase 5, chloroplastic)
- LOC4328446 (glyceraldehyde-3-phosphate dehydrogenase GAPCP1, chloroplastic)
- LOC4349897 (fructose-bisphosphate aldolase, chloroplastic-like)
- LOC4333694 (plastidial pyruvate kinase 1, chloroplastic)
- LOC4342564 (pyruvate kinase isozyme A, chloroplastic)
- LOC4347060 (ATP-dependent 6-phosphofructokinase 5, chloroplastic)

Carbohydrate metabolism > nucleotide sugar biosynthesis (51):
LOC4333156, LOC4341698, LOC4340350, LOC4338546, LOC4352146, LOC4332424, LOC4346094, LOC4344934, LOC4340050, LOC4339812, LOC4341977, LOC4334169, LOC4342397, LOC4346461, LOC4328266, LOC4330975, LOC4331392, LOC4344584, LOC4323835, LOC4345415, LOC4341699, Os05g0203400, LOC4341305, LOC4346723, LOC4327472,
LOC4333393, LOC4345021, LOC4333410, LOC107280744, LOC4347499, LOC4342646, LOC4332425, LOC4347432, LOC4337011, LOC9267465, LOC4332014, LOC4347638, LOC4337630, LOC4327367, LOC4342364, LOC4351413, LOC4332258, LOC9266241, LOC4343849, LOC4327295, LOC4352147, LOC4341967, LOC4332441, LOC4336928, LOC4350084,
LOC4332373

Carbohydrate metabolism > starch metabolism (55):
- AGPS2 (glucose-1-phosphate adenylyltransferase small subunit 2, chloroplastic/amyloplastic/cytosolic-like)
- CEBIP (Chitin elicitor-binding protein)
- LOC4324654 (probable starch synthase 4, chloroplastic/amyloplastic)
- LOC4324810 (alpha-glucan phosphorylase, H isozyme)
- LOC4325351 (MAR-binding filament-like protein 1)
- LOC4325804 (plastidic glucose transporter 4)
- LOC4326594 (glucose-1-phosphate adenylyltransferase large subunit 2, cytosolic-like)
- LOC4328229 (protein PTST, chloroplastic)
- LOC4328539 (uncharacterized LOC4328539)
- LOC4329532 (1,4-alpha-glucan-branching enzyme 2, chloroplastic/amyloplastic)
- LOC4330709 (soluble starch synthase 2-2, chloroplastic/amyloplastic-like)
- LOC4330830 (alpha-amylase-like)
- LOC4330832 (alpha-amylase-like)
- LOC4331333 (phosphoglucan phosphatase DSP4, amyloplastic)
- LOC4331577 (beta-amylase 2, chloroplastic-like)
- LOC4333759 (Protein FLOURY ENDOSPERM 6, chloroplastic)
- LOC4334020 (glucose-1-phosphate adenylyltransferase large subunit 1, chloroplastic/amyloplastic-like)
- LOC4334171 (alpha-1,4 glucan phosphorylase L isozyme, chloroplastic/amyloplastic)
- LOC4335042 (pullulanase 1, chloroplastic)
- LOC4336889 (maltose excess protein 1-like, chloroplastic)
- LOC4337056 (starch synthase 3, chloroplastic/amyloplastic)
- LOC4337980 (MAR-binding filament-like protein 1)
- LOC4338695 (isoamylase 2, chloroplastic-like)
- LOC4339426 (probable starch synthase 4, chloroplastic/amyloplastic)
- LOC4339718 (glucose-1-phosphate adenylyltransferase large subunit 3, chloroplastic/amyloplastic-like)
- LOC4340018 (granule-bound starch synthase 1, chloroplastic/amyloplastic-like)
- LOC4340567 (soluble starch synthase 2-3, chloroplastic/amyloplastic-like)
- LOC4341008 (1,4-alpha-glucan-branching enzyme 3, chloroplastic/amyloplastic)
- LOC4341105 (alpha-glucan water dikinase, chloroplastic)
- LOC4342055 (alpha-amylase isozyme 2A-like)
- LOC4342117 (1,4-alpha-glucan-branching enzyme, chloroplastic/amyloplastic-like)
- LOC4342819 (glucose-1-phosphate adenylyltransferase large subunit 4, chloroplastic/amyloplastic-like)
- LOC4343010 (granule-bound starch synthase 1b, chloroplastic/amyloplastic)
- LOC4343510 (beta-amylase)
- LOC4343975 (4-alpha-glucanotransferase DPE1, chloroplastic/amyloplastic-like)
- LOC4344192 (4-alpha-glucanotransferase DPE2-like)
- LOC4345438 (phosphoglucan phosphatase LSF1, chloroplastic)
- LOC4345812 (alpha-amylase isozyme 3E-like)
- LOC4345814 (alpha-amylase isozyme 3D-like)
- LOC4345842 (glucose-6-phosphate isomerase 1, chloroplastic)
- LOC4346068 (isoamylase 1, chloroplastic-like)
- LOC4346656 (glucose-1-phosphate adenylyltransferase small subunit 1, chloroplastic/amyloplastic-like)
- LOC4347262 (alpha-amylase isozyme 3A-like)
- LOC4347265 (alpha-amylase isozyme 3C-like)
- LOC4347311 (glucose-6-phosphate isomerase 1, chloroplastic)
- LOC4347903 (beta-amylase 2, chloroplastic)
- LOC4348230 (phosphoglucomutase, chloroplastic)
- LOC4348711 (soluble starch synthase 2-1, chloroplastic/amyloplastic-like)
- LOC4348840 (beta-amylase 1, chloroplastic-like)
- LOC4349591 (phosphoglucan phosphatase LSF2, chloroplastic)
- LOC4351304 (phosphoglucan phosphatase LSF2, chloroplastic)
- LOC4352028 (phosphoglucan, water dikinase, chloroplastic-like)
- LOC9268758 (soluble starch synthase 3a, chloroplastic/amyloplastic-like)
- LOC9269493 (soluble starch synthase 1, chloroplastic/amyloplastic-like)
- LOC9271949 (alpha-amylase isozyme 3B)

Carbohydrate metabolism > trehalose metabolism (12):
- LOC107275814 (probable trehalose-phosphate phosphatase 6)
- LOC107276255 (probable trehalose-phosphate phosphatase 5)
- LOC4330221 (probable trehalose-phosphate phosphatase 1)
- LOC4330753 (probable trehalose-phosphate phosphatase 4)
- LOC4332996 (probable trehalose-phosphate phosphatase 9)
- LOC4340524 (probable trehalose-phosphate phosphatase 8)
- LOC4343248 (probable trehalose-phosphate phosphatase 10)
- LOC4343959 (probable trehalose-phosphate phosphatase 3)
- LOC4346885 (probable trehalose-phosphate phosphatase 7)
- LOC4349141 (probable trehalase)
- LOC4349333 (probable trehalose-phosphate phosphatase 2)
- LOC9266089 (alpha,alpha-trehalose-phosphate synthase [UDP-forming] 1)

Carbohydrate metabolism > oligosaccharide metabolism (6):
LOC4342703, LOC4344351, LOC9271916, LOC4340274, LOC4332654, LOC4345925

Carbohydrate metabolism > sorbitol metabolism (2):
- LOC4328139 (NADP-dependent D-sorbitol-6-phosphate dehydrogenase)
- LOC4346217 (sorbitol dehydrogenase)

Carbohydrate metabolism > mannose metabolism (7):
LOC4339881, LOC112935984, LOC4328139, LOC4325991, LOC4341038, LOC4343118, LOC4350861

Carbohydrate metabolism > galactose metabolism (1):
- LOC4334679 (galactokinase)

Carbohydrate metabolism > ribose metabolism (1):
LOC4326855

Carbohydrate metabolism > oxidative pentose phosphate pathway (16):
- LOC4329889 (glucose-6-phosphate 1-dehydrogenase, cytoplasmic isoform)
- LOC4346232 (probable 6-phosphogluconolactonase 3, chloroplastic)
- LOC4336209 (glucose-6-phosphate 1-dehydrogenase, cytoplasmic isoform)
- LOC4332659 (inactive glucose-6-phosphate 1-dehydrogenase 4, chloroplastic)
- LOC4335430 (probable ribose-5-phosphate isomerase 1)
- LOC4342543 (probable ribose-5-phosphate isomerase 3, chloroplastic)
- LOC4340025 (transketolase, chloroplastic)
- LOC4333117 (probable 6-phosphogluconolactonase 1)
- LOC4342988 (glucose-6-phosphate 1-dehydrogenase 2, chloroplastic)
- LOC4327239 (transaldolase)
- LOC4350528 (6-phosphogluconate dehydrogenase, decarboxylating 2, chloroplastic-like)
- LOC4333103 (glucose-6-phosphate 1-dehydrogenase, chloroplastic)
- LOC4347654 (probable 6-phosphogluconolactonase 4, chloroplastic)
- LOC4339892 (6-phosphogluconate dehydrogenase, decarboxylating 1-like)
- LOC4343843 (probable 6-phosphogluconolactonase 2)
- LOC4335330 (transketolase, chloroplastic)
